Protein homeostasis > ubiquitin-proteasome system > 26S proteasome > 20S core particle > alpha-type components > component alpha type-7
Cucumis sativus, MapMan bin assignment (MapMan store resource 536)

Identifier: 19.2.5.1.1.7
Parent bin: Protein homeostasis > ubiquitin-proteasome system > 26S proteasome > 20S core particle > alpha-type components

Genes assigned to this bin (1):
- csav3_4g031710
